Spermidine biosynthesis in Lentzea alba

Class: Amine and polyamine biosynthesis. Proteins placed by automatic annotation (unreviewed entries).

Sub-pathway: spermidine from putrescine
Step 1 of 1: spermidine synthase (EC 2.5.1.16). Genes: speE (G7043_00035, A0A7C9RKZ1)
  S-adenosyl 3-(methylsulfanyl)propylamine + putrescine = S-methyl-5'-thioadenosine + spermidine + H(+) [RHEA:12721]
